Molybdopterin biosynthesis in Aciduliprofundum boonei T469

Genome GCF_000025665.1 (Thermoplasmatota); 10 of 12 orthologous groups present.

- ModA, ABC-type molybdate transport system, periplasmic component (COG0725): ABOO_RS07080 (WP_008083993.1, 329 aa)
- MoaA, GTP 3',8-cyclase MoaA (COG2896; EC 4.1.99.22): ABOO_RS06080 (WP_048102968.1, 309 aa)
  GTP + AH2 + S-adenosyl-L-methionine = (8S)-3',8-cyclo-7,8-dihydroguanosine 5'-triphosphate + 5'-deoxyadenosine + L-methionine + A + H(+)
- MoaC, Molybdenum cofactor biosynthesis enzyme MoaC (COG0315; EC 4.6.1.17): ABOO_RS06550 (WP_008083835.1, 142 aa)
  (8S)-3',8-cyclo-7,8-dihydroguanosine 5'-triphosphate = cyclic pyranopterin phosphate + diphosphate
- MoaE, Molybdopterin synthase catalytic subunit MoaE (COG0314; EC 2.8.1.12): ABOO_RS00575 (WP_008085152.1, 124 aa)
  2 [molybdopterin-synthase sulfur-carrier protein]-C-terminal-Gly-aminoethanethioate + cyclic pyranopterin phosphate + H2O = molybdopterin + 2 [molybdopterin-synthase sulfur-carrier protein]-C-terminal Gly-Gly + 2 H(+)
- MoaD, Molybdopterin synthase sulfur carrier subunit MoaD (COG1977; EC 2.8.1.12): ABOO_RS00590 (WP_012997042.1, 77 aa), ABOO_RS07800 (WP_012997483.1, 83 aa)
  2 [molybdopterin-synthase sulfur-carrier protein]-C-terminal-Gly-aminoethanethioate + cyclic pyranopterin phosphate + H2O = molybdopterin + 2 [molybdopterin-synthase sulfur-carrier protein]-C-terminal Gly-Gly + 2 H(+)
- MobA, Molybdopterin-guanine dinucleotide biosynthesis protein A (COG0746; EC 2.7.7.77): ABOO_RS04045 (WP_008082661.1, 184 aa)
  Mo-molybdopterin + GTP + H(+) = Mo-molybdopterin guanine dinucleotide + diphosphate
- MobB, Molybdopterin-guanine dinucleotide biosynthesis adapter protein (COG1763): ABOO_RS01470 (WP_081440615.1, 236 aa)
- ThiF, Molybdopterin biosynthesis adenylyltransferase (COG0476; EC 2.7.7.80): ABOO_RS00585 (WP_008085035.1, 216 aa)
  [molybdopterin-synthase sulfur-carrier protein]-C-terminal Gly-Gly + ATP + H(+) = [molybdopterin-synthase sulfur-carrier protein]-C-terminal Gly-Gly-AMP + diphosphate
- MoeA, Molybdopterin Mo-transferase (COG0303; EC 2.10.1.1): ABOO_RS01475 (WP_008084341.1, 402 aa)
  adenylyl-molybdopterin + molybdate = Mo-molybdopterin + AMP + H(+)
- MoaB, Molybdopterin adenylyltransferase MoaB/MogA (COG0521; EC 2.7.7.75): ABOO_RS06555 (WP_008083768.1, 166 aa)
  molybdopterin + ATP + H(+) = adenylyl-molybdopterin + diphosphate
Not found in this genome: ModB (COG4149), ModC (COG4148)
